AGORA2 Victivallis vadensis MGYG HGUT 02473: NAD metabolism
Organism: Victivallis vadensis MGYG HGUT 02473
10 reactions and 5 genes.

- L-aspartate + Water + O2 -> Hydrogen peroxide + Ammonium + Oxaloacetate in the cytosol. L-aspartate oxidase (EC 1.4.3.16), encoded by Victivallis_vadensis_MGYG_HGUT_02473__.RAST.CDS.3851.
- L-aspartate + Fumarate -> proton + Iminoaspartate + Succinate in the cytosol. L-aspartate oxidase (EC 1.4.3.16), no gene assigned.
- Dihydroxyacetone phosphate + Iminoaspartate -> 2 Water + hydrogenphosphate + quinolinate(2-) in the cytosol. quinolinate synthase (EC 4.1.99.-), encoded by Victivallis_vadensis_MGYG_HGUT_02473__.RAST.CDS.302.
- 2 proton + 5-Phospho-alpha-D-ribose 1-diphosphate + quinolinate(2-) -> Carbon dioxide + Nicotinate D-ribonucleotide + Diphosphate in the cytosol. Nicotinate-Nucleotide Diphosphorylase (Carboxylating) (EC 2.4.2.19), encoded by Victivallis_vadensis_MGYG_HGUT_02473__.RAST.CDS.3836.
- ATP + proton + Nicotinate D-ribonucleotide -> Deamino-NAD+ + Diphosphate in the cytosol. Nicotinate-Nucleotide Adenylyltransferase (EC 2.7.7.1, 2.7.7.18), no gene assigned.
- ATP + Deamino-NAD+ + Ammonium -> AMP + proton + Nicotinamide adenine dinucleotide + Diphosphate in the cytosol. NAD synthase (nh3) (EC 6.3.1.5, 6.3.5.1), encoded by Victivallis_vadensis_MGYG_HGUT_02473__.RAST.CDS.835.
- ATP + Deamino-NAD+ + L-glutamine + Water -> AMP + L-glutamate + proton + Nicotinamide adenine dinucleotide + Diphosphate in the cytosol. NAD Synthase (Glutamine-Hydrolysing) (EC 6.3.5.1), encoded by Victivallis_vadensis_MGYG_HGUT_02473__.RAST.CDS.835.
- 5,6-Dimethylbenzimidazole + Nicotinate D-ribonucleotide -> N1-(5-Phospho-alpha-D-ribosyl)-5,6-dimethylbenzimidazole + proton + Nicotinate in the cytosol. Nicotinate-nucleotide dimethylbenzimidazole phosphoribosyltransferase (EC 2.4.2.21), encoded by Victivallis_vadensis_MGYG_HGUT_02473__.RAST.CDS.1645.
- L-aspartate + O2 -> Hydrogen peroxide + proton + Iminoaspartate in the cytosol. L-aspartate oxidase (EC 1.4.3.16), encoded by Victivallis_vadensis_MGYG_HGUT_02473__.RAST.CDS.3851.
- ATP + Nicotinamide adenine dinucleotide -> ADP + proton + Nicotinamide adenine dinucleotide phosphate in the cytosol. NAD Kinase (EC 2.7.1.23), no gene assigned.